Reactions with no subsystem in Aeromonas bestiarum (part 1 of 3)
Subsystem of Aeromonas_bestiarum_S24_bc24__testmultiplegenomes_RAST_fbamodel_SEED_model (TheMEMOLab/SalmonMicrobialGenomeAtlas_SMGA), a genome-scale metabolic model of Aeromonas bestiarum. It holds 312 reactions and 256 genes.

- FADH2 + Ubiquinone-8 => FAD + H+ + Ubiquinol-8 in the cytosol_0. succinate dehyrdogenase, encoded by Aeromonas_bestiarum_S24_bc24__testmultiplegenomes.RAST.CDS.2625 or Aeromonas_bestiarum_S24_bc24__testmultiplegenomes.RAST.CDS.2626.
- CO2 + Acetyl-CoA + H+ + Reducedferredoxin => CoA + Pyruvate + Oxidizedferredoxin in the cytosol_0. pyruvate ferredoxin oxidoreductase (EC 1.2.7.1), encoded by Aeromonas_bestiarum_S24_bc24__testmultiplegenomes.RAST.CDS.1822 or Aeromonas_bestiarum_S24_bc24__testmultiplegenomes.RAST.CDS.3575.
- Pyruvate + UTP => UDP + Phosphoenolpyruvate + H+ in the cytosol_0. UTP pyruvate 2 O phosphotransferase (EC 2.7.1.40), encoded by Aeromonas_bestiarum_S24_bc24__testmultiplegenomes.RAST.CDS.3761 or Aeromonas_bestiarum_S24_bc24__testmultiplegenomes.RAST.CDS.1940.
- Pyruvate + CTP => Phosphoenolpyruvate + H+ + CDP in the cytosol_0. CTP pyruvate 2 O phosphotransferase (EC 2.7.1.40), encoded by Aeromonas_bestiarum_S24_bc24__testmultiplegenomes.RAST.CDS.3761 or Aeromonas_bestiarum_S24_bc24__testmultiplegenomes.RAST.CDS.1940.
- CDP + glutaredoxin (reduced) <=> H2O + dCDP + glutaredoxin (oxidized) in the cytosol_0. ribonucleoside-diphosphate reductase (CDP) (glutaredoxin), encoded by Aeromonas_bestiarum_S24_bc24__testmultiplegenomes.RAST.CDS.2441.
- ADP + glutaredoxin (reduced) <=> H2O + dADP + glutaredoxin (oxidized) in the cytosol_0. ribonucleoside-diphosphate reductase (ADP) (glutaredoxin), encoded by Aeromonas_bestiarum_S24_bc24__testmultiplegenomes.RAST.CDS.2441.
- H+ + dATP + GMP <=> GDP + dADP in the cytosol_0. guanylate kinase (GMP:dATP), encoded by Aeromonas_bestiarum_S24_bc24__testmultiplegenomes.RAST.CDS.582.
- UDP + glutaredoxin (reduced) <=> H2O + dUDP + glutaredoxin (oxidized) in the cytosol_0. ribonucleoside-diphosphate reductase (UDP) (glutaredoxin), encoded by Aeromonas_bestiarum_S24_bc24__testmultiplegenomes.RAST.CDS.2441.
- 3-phosphoadenylylsulfate + glutaredoxin (reduced) <=> Adenosine 3-5-bisphosphate + H+ + Sulfite + glutaredoxin (oxidized) in the cytosol_0. phosphoadenylyl-sulfate reductase (glutaredoxin) (EC 1.8.4.8), encoded by Aeromonas_bestiarum_S24_bc24__testmultiplegenomes.RAST.CDS.2441.
- H2O + Adenosine 3-5-bisphosphate => Phosphate + AMP in the cytosol_0. Adenosine 3 5 bisphosphate 3 phosphohydrolase (EC 3.1.3.7), encoded by Aeromonas_bestiarum_S24_bc24__testmultiplegenomes.RAST.CDS.104 or Aeromonas_bestiarum_S24_bc24__testmultiplegenomes.RAST.CDS.3676 or Aeromonas_bestiarum_S24_bc24__testmultiplegenomes.RAST.CDS.1510.
- 2 H+ + 2 Reducedferredoxin <=> 2 Oxidizedferredoxin + H2 in the cytosol_0. hydrogen ferredoxin oxidoreductase (EC 1.12.7.2, 1.12.99.-), encoded by Aeromonas_bestiarum_S24_bc24__testmultiplegenomes.RAST.CDS.2334 or Aeromonas_bestiarum_S24_bc24__testmultiplegenomes.RAST.CDS.2333 or Aeromonas_bestiarum_S24_bc24__testmultiplegenomes.RAST.CDS.4538.
- NAD + 3-Hydroxyisobutyrate <=> NADH + H+ + 3-Oxo-2-methylpropanoate in the cytosol_0. 3-Hydroxy-2-methylpropanoate:NAD+ oxidoreductase (EC 1.1.1.31), encoded by (Aeromonas_bestiarum_S24_bc24__testmultiplegenomes.RAST.CDS.2980 or Aeromonas_bestiarum_S24_bc24__testmultiplegenomes.RAST.CDS.730) or Aeromonas_bestiarum_S24_bc24__testmultiplegenomes.RAST.CDS.3061.
- NAD + CoA + 3-Oxo-2-methylpropanoate <=> NADH + CO2 + Propionyl-CoA in the cytosol_0. 2-Methyl-3-oxopropanoate:NAD+ oxidoreductase (CoA-propanoylating) (EC 1.2.1.27), encoded by Aeromonas_bestiarum_S24_bc24__testmultiplegenomes.RAST.CDS.3065.
- NAD + Dihydrolipoamide <=> NADH + H+ + Lipoamide in the cytosol_0. Dihydrolipoamide:NAD+ oxidoreductase (EC 1.8.1.4), encoded by (Aeromonas_bestiarum_S24_bc24__testmultiplegenomes.RAST.CDS.4143 or Aeromonas_bestiarum_S24_bc24__testmultiplegenomes.RAST.CDS.1125) or Aeromonas_bestiarum_S24_bc24__testmultiplegenomes.RAST.CDS.1125.
- NADP + Protein dithiol <=> NADPH + H+ + Protein disulfide in the cytosol_0. protein dithiol NADP plus oxidoreductase (EC 1.8.1.8), encoded by Aeromonas_bestiarum_S24_bc24__testmultiplegenomes.RAST.CDS.4402.
- NADP + H+ + Reducedferredoxin => NADPH + Oxidizedferredoxin in the cytosol_0. Ferredoxin:NADP+ oxidoreductase (EC 1.18.1.2), encoded by Aeromonas_bestiarum_S24_bc24__testmultiplegenomes.RAST.CDS.4478.
- ATP + CoA + fa6 => PPi + AMP + fa6coa in the cytosol_0. FACOAL160(ISO) (EC 6.2.1.3), encoded by Aeromonas_bestiarum_S24_bc24__testmultiplegenomes.RAST.CDS.2592 or Aeromonas_bestiarum_S24_bc24__testmultiplegenomes.RAST.CDS.4469 or Aeromonas_bestiarum_S24_bc24__testmultiplegenomes.RAST.CDS.1775 or Aeromonas_bestiarum_S24_bc24__testmultiplegenomes.RAST.CDS.2930 or Aeromonas_bestiarum_S24_bc24__testmultiplegenomes.RAST.CDS.4250.
- Glycerol-3-phosphate + fa6coa => CoA + 1-isohexadecanoyl-sn-glycerol 3-phosphate in the cytosol_0. isohexadecanoyl-glycerol-3-phosphate O-acyltransferase (EC 2.3.1.15), encoded by Aeromonas_bestiarum_S24_bc24__testmultiplegenomes.RAST.CDS.515.
- CoA + Myristoyl-ACP <=> Myristoyl-CoA + ACP in the cytosol_0. Acyl carrier protein acetyltransferase, encoded by Aeromonas_bestiarum_S24_bc24__testmultiplegenomes.RAST.CDS.2882.
- H2O + Myristoyl-CoA => CoA + H+ + Myristic acid in the cytosol_0. myristoyl CoA hydrolase (EC 3.1.2.2), encoded by Aeromonas_bestiarum_S24_bc24__testmultiplegenomes.RAST.CDS.2082.
- H2O + 2-Acyl-sn-glycero-3-phosphoethanolamine tetradecanoyl <=> H+ + Glycerophosphoethanolamine + Myristic acid in the cytosol_0. Lysophospholipase L2 (2-acylglycerophosphoethanolamine, n-C14:0) (EC 3.1.1.5), encoded by Aeromonas_bestiarum_S24_bc24__testmultiplegenomes.RAST.CDS.2330 or Aeromonas_bestiarum_S24_bc24__testmultiplegenomes.RAST.CDS.587.
- H2O + 1-Acyl-sn-glycero-3-phosphoethanolamine hexadec-9-enoyl <=> H+ + Glycerophosphoethanolamine + hexadecenoate in the cytosol_0. Lysophospholipase L1 (2-acylglycerophosphoethanolamine, n-C16:1) (periplasm) (EC 3.1.1.5), encoded by Aeromonas_bestiarum_S24_bc24__testmultiplegenomes.RAST.CDS.2330 or Aeromonas_bestiarum_S24_bc24__testmultiplegenomes.RAST.CDS.587.
- H2O + 2-Acyl-sn-glycero-3-phosphoethanolamine dodecanoyl <=> H+ + Glycerophosphoethanolamine + ddca in the cytosol_0. Lysophospholipase L2 (2-acylglycerophosphoethanolamine, n-C12:0) (EC 3.1.1.5), encoded by Aeromonas_bestiarum_S24_bc24__testmultiplegenomes.RAST.CDS.2330 or Aeromonas_bestiarum_S24_bc24__testmultiplegenomes.RAST.CDS.587.
- H2O + 2-Acyl-sn-glycero-3-phosphoethanolamine (n-C16:0) <=> H+ + Palmitate + Glycerophosphoethanolamine in the cytosol_0. Lysophospholipase L2 (2-acylglycerophosphoethanolamine, n-C16:0) (EC 3.1.1.5), encoded by Aeromonas_bestiarum_S24_bc24__testmultiplegenomes.RAST.CDS.2330 or Aeromonas_bestiarum_S24_bc24__testmultiplegenomes.RAST.CDS.587.
- H2O + 1-hexadecanoyl-sn-glycerol 3-phosphate <=> 2 H+ + Glycerol-3-phosphate + Palmitate in the cytosol_0. Lysophospholipase L1 (2-acylglycerophosphotidate, n-C16:0) (periplasm) (EC 3.1.1.5), encoded by Aeromonas_bestiarum_S24_bc24__testmultiplegenomes.RAST.CDS.2330 or Aeromonas_bestiarum_S24_bc24__testmultiplegenomes.RAST.CDS.587.
- Glycerol-3-phosphate + Menaquinone 8 => Glycerone-phosphate + Menaquinol 8 in the cytosol_0. glycerol-3-phosphate dehydrogenase (menaquinone-8) (EC 1.1.99.5), encoded by Aeromonas_bestiarum_S24_bc24__testmultiplegenomes.RAST.CDS.3402 or (Aeromonas_bestiarum_S24_bc24__testmultiplegenomes.RAST.CDS.2676 and Aeromonas_bestiarum_S24_bc24__testmultiplegenomes.RAST.CDS.2677).
- H2O + Glycerone-phosphate => Phosphate + Glycerone in the cytosol_0. Glycerone phosphate phosphohydrolase (alkaline optimum) (EC 3.1.3.1, 3.1.3.2), encoded by Aeromonas_bestiarum_S24_bc24__testmultiplegenomes.RAST.CDS.2208 or Aeromonas_bestiarum_S24_bc24__testmultiplegenomes.RAST.CDS.2209.
- Fumarate + Menaquinol 8 <=> Succinate + Menaquinone 8 in the cytosol_0. fumarate reductase (EC 1.3.99.1), encoded by Aeromonas_bestiarum_S24_bc24__testmultiplegenomes.RAST.CDS.1782 and Aeromonas_bestiarum_S24_bc24__testmultiplegenomes.RAST.CDS.2625 and Aeromonas_bestiarum_S24_bc24__testmultiplegenomes.RAST.CDS.2626 and Aeromonas_bestiarum_S24_bc24__testmultiplegenomes.RAST.CDS.1781.
- Fumarate + 2-Demethylmenaquinol 8 <=> Succinate + 2-Demethylmenaquinone 8 in the cytosol_0. fumarate reductase (EC 1.3.99.1), encoded by Aeromonas_bestiarum_S24_bc24__testmultiplegenomes.RAST.CDS.1781 and Aeromonas_bestiarum_S24_bc24__testmultiplegenomes.RAST.CDS.2625 and Aeromonas_bestiarum_S24_bc24__testmultiplegenomes.RAST.CDS.2626 and Aeromonas_bestiarum_S24_bc24__testmultiplegenomes.RAST.CDS.1782.
- 3 Fumarate + ProtoporphyrinogenIX <=> 3 Succinate + Protoporphyrin in the cytosol_0. protoporphyrinogen oxidase (anaerobic) (EC 1.3.3.4), encoded by Aeromonas_bestiarum_S24_bc24__testmultiplegenomes.RAST.CDS.735.
- Succinate + H+ + Cystathionine <=> L-Cysteine + O-Succinyl-L-homoserine in the cytosol_0. O-Succinyl-L-homoserine succinate-lyase (adding cysteine) (EC 2.5.1.48), encoded by Aeromonas_bestiarum_S24_bc24__testmultiplegenomes.RAST.CDS.98.
- H2O + Gly-Cys <=> Glycine + L-Cysteine in the cytosol_0. Gly-Cys aminopeptidase (EC 3.4.11.2), encoded by Aeromonas_bestiarum_S24_bc24__testmultiplegenomes.RAST.CDS.3968 or Aeromonas_bestiarum_S24_bc24__testmultiplegenomes.RAST.CDS.3372 or Aeromonas_bestiarum_S24_bc24__testmultiplegenomes.RAST.CDS.2838 or Aeromonas_bestiarum_S24_bc24__testmultiplegenomes.RAST.CDS.1275 or Aeromonas_bestiarum_S24_bc24__testmultiplegenomes.RAST.CDS.3372 or (Aeromonas_bestiarum_S24_bc24__testmultiplegenomes.RAST.CDS.3285 or Aeromonas_bestiarum_S24_bc24__testmultiplegenomes.RAST.CDS.3286).
- H2O + gly-asp-L <=> Glycine + L-Aspartate in the cytosol_0. aminopeptidase (EC 3.4.13.18), encoded by Aeromonas_bestiarum_S24_bc24__testmultiplegenomes.RAST.CDS.3968 or Aeromonas_bestiarum_S24_bc24__testmultiplegenomes.RAST.CDS.3372 or Aeromonas_bestiarum_S24_bc24__testmultiplegenomes.RAST.CDS.2838 or Aeromonas_bestiarum_S24_bc24__testmultiplegenomes.RAST.CDS.1275 or Aeromonas_bestiarum_S24_bc24__testmultiplegenomes.RAST.CDS.3372 or (Aeromonas_bestiarum_S24_bc24__testmultiplegenomes.RAST.CDS.3285 or Aeromonas_bestiarum_S24_bc24__testmultiplegenomes.RAST.CDS.3286).
- H2O + Gly-Phe <=> Glycine + L-Phenylalanine in the cytosol_0. Gly-Phe aminopeptidase (EC 3.4.11.2), encoded by Aeromonas_bestiarum_S24_bc24__testmultiplegenomes.RAST.CDS.3968 or Aeromonas_bestiarum_S24_bc24__testmultiplegenomes.RAST.CDS.3372 or Aeromonas_bestiarum_S24_bc24__testmultiplegenomes.RAST.CDS.2838 or Aeromonas_bestiarum_S24_bc24__testmultiplegenomes.RAST.CDS.1275 or Aeromonas_bestiarum_S24_bc24__testmultiplegenomes.RAST.CDS.3372 or (Aeromonas_bestiarum_S24_bc24__testmultiplegenomes.RAST.CDS.3286 or Aeromonas_bestiarum_S24_bc24__testmultiplegenomes.RAST.CDS.3285).
- H2O + L-alanylglycine <=> Glycine + L-Alanine in the cytosol_0. aminopeptidase (EC 3.4.13.18), encoded by Aeromonas_bestiarum_S24_bc24__testmultiplegenomes.RAST.CDS.3968 or Aeromonas_bestiarum_S24_bc24__testmultiplegenomes.RAST.CDS.3372 or Aeromonas_bestiarum_S24_bc24__testmultiplegenomes.RAST.CDS.2838 or Aeromonas_bestiarum_S24_bc24__testmultiplegenomes.RAST.CDS.1275 or Aeromonas_bestiarum_S24_bc24__testmultiplegenomes.RAST.CDS.3372 or (Aeromonas_bestiarum_S24_bc24__testmultiplegenomes.RAST.CDS.3285 or Aeromonas_bestiarum_S24_bc24__testmultiplegenomes.RAST.CDS.3286).
- H2O + Gly-Tyr <=> Glycine + L-Tyrosine in the cytosol_0. Gly-Try aminopeptidase (EC 3.4.11.2), encoded by Aeromonas_bestiarum_S24_bc24__testmultiplegenomes.RAST.CDS.3968 or Aeromonas_bestiarum_S24_bc24__testmultiplegenomes.RAST.CDS.3372 or Aeromonas_bestiarum_S24_bc24__testmultiplegenomes.RAST.CDS.2838 or Aeromonas_bestiarum_S24_bc24__testmultiplegenomes.RAST.CDS.1275 or Aeromonas_bestiarum_S24_bc24__testmultiplegenomes.RAST.CDS.3372 or (Aeromonas_bestiarum_S24_bc24__testmultiplegenomes.RAST.CDS.3286 or Aeromonas_bestiarum_S24_bc24__testmultiplegenomes.RAST.CDS.3285).
- H2O + Gly-Gln <=> Glycine + L-Glutamine in the cytosol_0. aminopeptidase (EC 3.4.13.18), encoded by Aeromonas_bestiarum_S24_bc24__testmultiplegenomes.RAST.CDS.3968 or Aeromonas_bestiarum_S24_bc24__testmultiplegenomes.RAST.CDS.3372 or Aeromonas_bestiarum_S24_bc24__testmultiplegenomes.RAST.CDS.2838 or Aeromonas_bestiarum_S24_bc24__testmultiplegenomes.RAST.CDS.1275 or Aeromonas_bestiarum_S24_bc24__testmultiplegenomes.RAST.CDS.3372 or (Aeromonas_bestiarum_S24_bc24__testmultiplegenomes.RAST.CDS.3285 or Aeromonas_bestiarum_S24_bc24__testmultiplegenomes.RAST.CDS.3286).
- H2O + gly-glu-L <=> L-Glutamate + Glycine in the cytosol_0. methionyl aminopeptidase, encoded by Aeromonas_bestiarum_S24_bc24__testmultiplegenomes.RAST.CDS.3968 or Aeromonas_bestiarum_S24_bc24__testmultiplegenomes.RAST.CDS.3372 or Aeromonas_bestiarum_S24_bc24__testmultiplegenomes.RAST.CDS.2838 or Aeromonas_bestiarum_S24_bc24__testmultiplegenomes.RAST.CDS.1275 or Aeromonas_bestiarum_S24_bc24__testmultiplegenomes.RAST.CDS.3372 or (Aeromonas_bestiarum_S24_bc24__testmultiplegenomes.RAST.CDS.3286 or Aeromonas_bestiarum_S24_bc24__testmultiplegenomes.RAST.CDS.3285).
- ATP + L-Glutamate + 10-Formyltetrahydrofolate => ADP + Phosphate + H+ + 10-Formyl-THF-L-glutamate in the cytosol_0. 10-Formyltetrahydrofolate:L-glutamate ligase (ADP-forming) (EC 6.3.2.12, 6.3.2.17), encoded by Aeromonas_bestiarum_S24_bc24__testmultiplegenomes.RAST.CDS.2389 and Aeromonas_bestiarum_S24_bc24__testmultiplegenomes.RAST.CDS.2389.
- H2O + ala-L-glu-L <=> L-Glutamate + L-Alanine in the cytosol_0. methionyl aminopeptidase, encoded by Aeromonas_bestiarum_S24_bc24__testmultiplegenomes.RAST.CDS.3968 or Aeromonas_bestiarum_S24_bc24__testmultiplegenomes.RAST.CDS.3372 or Aeromonas_bestiarum_S24_bc24__testmultiplegenomes.RAST.CDS.2838 or Aeromonas_bestiarum_S24_bc24__testmultiplegenomes.RAST.CDS.1275 or Aeromonas_bestiarum_S24_bc24__testmultiplegenomes.RAST.CDS.3372 or (Aeromonas_bestiarum_S24_bc24__testmultiplegenomes.RAST.CDS.3285 or Aeromonas_bestiarum_S24_bc24__testmultiplegenomes.RAST.CDS.3286).
- L-Glutamate + H+ + L-3-Cyanoalanine => H2O + CO2 + gamma-Glutamyl-3-aminopropiononitrile in the cytosol_0. gamma glutamyltranspeptidase family protein (EC 2.3.2.2), encoded by Aeromonas_bestiarum_S24_bc24__testmultiplegenomes.RAST.CDS.1945.
- 0.00280616 Cu2+ + 0.00280616 BIOT + 0.00280616 5-Methyltetrahydrofolate + RNA transcription + 0.00280616 FAD + 0.00280616 GSH + 0.241799 L-Isoleucine + 0.375389 L-Leucine + 0.00280616 Fe2+ + 0.00280616 Siroheme + 0.135407 GTP + 0.00280616 FMN + 0.184355 L-Proline + 0.00280616 UDP-N-acetylglucosamine + 0.00280616 Co2+ + 0.427934 L-Alanine + 0.00280616 10-Formyltetrahydrofolate + 0.0311453 Phosphatidylglycerol dioctadecanoyl + 0.00280616 Ubiquinone-8 + 0.00280616 Tetrahydrofolate + 0.285438 L-Lysine + 0.0192869 dCTP + Protein biosynthesis + 0.00280616 ACP + 35.5403 H2O + 0.120677 L-Tyrosine + DNA replication + 0.219088 L-Glutamate + 0.50987 Glycine + 0.00280616 Riboflavin + 0.00280616 NAD + 0.0192869 dGTP + 0.00280616 Putrescine + 0.0127511 TTP + 0.00280616 Mg + 0.00280616 Sulfate + 0.00280616 Calomide + 0.246697 L-Arginine + 40.1102 ATP + 0.0250106 Peptidoglycan polymer (n subunits) + 0.200831 L-Asparagine + 0.00280616 Mn2+ + 0.00280616 Zn2+ + 0.00280616 2-Demethylmenaquinone 8 + 0.0250106 Bactoprenyl diphosphate + 0.00280616 S-Adenosyl-L-methionine + 0.00280616 K+ + 0.200831 L-Aspartate + 0.0761465 L-Cysteine + 0.00280616 Spermidine + 0.00280616 Heme + 0.0841036 CTP + 0.00280616 Pyridoxal phosphate + 0.0311453 phosphatidylethanolamine dioctadecanoyl + 0.0127511 dATP + 0.00280616 Cl- + 0.0908319 UTP + 0.211073 L-Threonine + 0.00280616 TPP + 0.0472019 L-Tryptophan + 0.00280616 CoA + 0.0250106 core oligosaccharide lipid A + 0.352233 L-Valine + 0.00280616 Ca2+ + 0.179456 L-Serine + 0.0792636 L-Histidine + 0.0311453 Stearoylcardiolipin (B. subtilis) + 0.219088 L-Glutamine + 0.127801 L-Methionine + 0.154519 L-Phenylalanine + 0.00280616 NADP + 0.00280616 Menaquinone 8 + 0.00280616 fe3 => 40 ADP + 39.9972 Phosphate + 0.0250106 Peptidoglycan polymer (n-1 subunits) + Biomass + 0.00280616 Dimethylbenzimidazole + 0.00280616 apo-ACP + 40 H+ + 0.00280616 Cobinamide + 0.484594 PPi in the cytosol_0. GramNegativeBiomass auto biomass, no gene assigned.
- Undecaprenyl-diphospho-N-acetylmuramoyl--N-acetylglucosamine-L-ala-D-glu-meso-2-6-diaminopimeloyl-D-ala-D-ala + Peptidoglycan polymer (n-1 subunits) <=> Bactoprenyl diphosphate + Peptidoglycan polymer (n subunits) in the cytosol_0. Peptidoglycan subunit synthesis, encoded by Aeromonas_bestiarum_S24_bc24__testmultiplegenomes.RAST.CDS.1798 or Aeromonas_bestiarum_S24_bc24__testmultiplegenomes.RAST.CDS.1443.
- H2O + ala-L-Thr-L <=> L-Alanine + L-Threonine in the cytosol_0. methionyl aminopeptidase, encoded by Aeromonas_bestiarum_S24_bc24__testmultiplegenomes.RAST.CDS.3968 or Aeromonas_bestiarum_S24_bc24__testmultiplegenomes.RAST.CDS.3372 or Aeromonas_bestiarum_S24_bc24__testmultiplegenomes.RAST.CDS.2838 or Aeromonas_bestiarum_S24_bc24__testmultiplegenomes.RAST.CDS.1275 or Aeromonas_bestiarum_S24_bc24__testmultiplegenomes.RAST.CDS.3372 or (Aeromonas_bestiarum_S24_bc24__testmultiplegenomes.RAST.CDS.3285 or Aeromonas_bestiarum_S24_bc24__testmultiplegenomes.RAST.CDS.3286).
- H2O + Ala-Gln <=> L-Alanine + L-Glutamine in the cytosol_0. aminopeptidase (EC 3.4.13.18), encoded by Aeromonas_bestiarum_S24_bc24__testmultiplegenomes.RAST.CDS.3968 or Aeromonas_bestiarum_S24_bc24__testmultiplegenomes.RAST.CDS.3372 or Aeromonas_bestiarum_S24_bc24__testmultiplegenomes.RAST.CDS.2838 or Aeromonas_bestiarum_S24_bc24__testmultiplegenomes.RAST.CDS.1275 or Aeromonas_bestiarum_S24_bc24__testmultiplegenomes.RAST.CDS.3372 or (Aeromonas_bestiarum_S24_bc24__testmultiplegenomes.RAST.CDS.3285 or Aeromonas_bestiarum_S24_bc24__testmultiplegenomes.RAST.CDS.3286).
- H2O + ala-L-asp-L <=> L-Alanine + L-Aspartate in the cytosol_0. aminopeptidase (EC 3.4.13.18), encoded by Aeromonas_bestiarum_S24_bc24__testmultiplegenomes.RAST.CDS.3968 or Aeromonas_bestiarum_S24_bc24__testmultiplegenomes.RAST.CDS.3372 or Aeromonas_bestiarum_S24_bc24__testmultiplegenomes.RAST.CDS.2838 or Aeromonas_bestiarum_S24_bc24__testmultiplegenomes.RAST.CDS.1275 or Aeromonas_bestiarum_S24_bc24__testmultiplegenomes.RAST.CDS.3372 or (Aeromonas_bestiarum_S24_bc24__testmultiplegenomes.RAST.CDS.3286 or Aeromonas_bestiarum_S24_bc24__testmultiplegenomes.RAST.CDS.3285).
- H2O + Ala-His <=> L-Alanine + L-Histidine in the cytosol_0. aminopeptidase (EC 3.4.13.18), encoded by Aeromonas_bestiarum_S24_bc24__testmultiplegenomes.RAST.CDS.3968 or Aeromonas_bestiarum_S24_bc24__testmultiplegenomes.RAST.CDS.3372 or Aeromonas_bestiarum_S24_bc24__testmultiplegenomes.RAST.CDS.2838 or Aeromonas_bestiarum_S24_bc24__testmultiplegenomes.RAST.CDS.1275 or Aeromonas_bestiarum_S24_bc24__testmultiplegenomes.RAST.CDS.3372 or (Aeromonas_bestiarum_S24_bc24__testmultiplegenomes.RAST.CDS.3285 or Aeromonas_bestiarum_S24_bc24__testmultiplegenomes.RAST.CDS.3286).
- H2O + H+ + met-L-ala-L <=> L-Alanine + L-Methionine in the cytosol_0. methionyl aminopeptidase, encoded by Aeromonas_bestiarum_S24_bc24__testmultiplegenomes.RAST.CDS.3968 or Aeromonas_bestiarum_S24_bc24__testmultiplegenomes.RAST.CDS.3372 or Aeromonas_bestiarum_S24_bc24__testmultiplegenomes.RAST.CDS.2838 or Aeromonas_bestiarum_S24_bc24__testmultiplegenomes.RAST.CDS.1275 or Aeromonas_bestiarum_S24_bc24__testmultiplegenomes.RAST.CDS.3372 or (Aeromonas_bestiarum_S24_bc24__testmultiplegenomes.RAST.CDS.3285 or Aeromonas_bestiarum_S24_bc24__testmultiplegenomes.RAST.CDS.3286).
- H2O + L-Methionine + trdox <=> trdrd + L-Methionine (R)-S-oxide in the cytosol_0. L methionine thioredoxin disulfide S oxidoreductase L methionine R S oxide forming (EC 1.8.4.14), encoded by Aeromonas_bestiarum_S24_bc24__testmultiplegenomes.RAST.CDS.2835.
- H2S2O3 + O-Acetyl-L-serine + trdrd => Acetate + H+ + Sulfite + L-Cysteine + trdox in the cytosol_0. O3 acetyl L serine thiosulfate 2 amino 2 carboxyethyltransferase reducing L cysteine forming (EC 2.5.1.47, 2.5.1.49), encoded by Aeromonas_bestiarum_S24_bc24__testmultiplegenomes.RAST.CDS.1957.
- H2O + trdox + Peptide-L-methionine <=> trdrd + Peptide-L-methionine (R)-S-oxide in the cytosol_0. peptide-methionine:thioredoxin-disulfide S-oxidoreductase (EC 1.8.4.12), encoded by Aeromonas_bestiarum_S24_bc24__testmultiplegenomes.RAST.CDS.1354.
- APS + trdrd => AMP + H+ + Sulfite + trdox in the cytosol_0. AMP sulfite thioredoxin disulfide oxidoreductaseadenosine 5 phosphosulfate forming (EC 1.8.4.10), encoded by Aeromonas_bestiarum_S24_bc24__testmultiplegenomes.RAST.CDS.1625.
- H2O2 + trdrd => 2 H2O + trdox in the cytosol_0. hydrogen peroxide reductase (thioredoxin) (EC 1.11.1.-), encoded by Aeromonas_bestiarum_S24_bc24__testmultiplegenomes.RAST.CDS.4292.
- H2O + Gly-Met <=> Glycine + L-Methionine in the cytosol_0. aminopeptidase (EC 3.4.13.18), encoded by Aeromonas_bestiarum_S24_bc24__testmultiplegenomes.RAST.CDS.3968 or Aeromonas_bestiarum_S24_bc24__testmultiplegenomes.RAST.CDS.3372 or Aeromonas_bestiarum_S24_bc24__testmultiplegenomes.RAST.CDS.2838 or Aeromonas_bestiarum_S24_bc24__testmultiplegenomes.RAST.CDS.1275 or Aeromonas_bestiarum_S24_bc24__testmultiplegenomes.RAST.CDS.3372 or (Aeromonas_bestiarum_S24_bc24__testmultiplegenomes.RAST.CDS.3285 or Aeromonas_bestiarum_S24_bc24__testmultiplegenomes.RAST.CDS.3286).
- H2O + Gly-Leu <=> Glycine + L-Leucine in the cytosol_0. Gly-Leu aminopeptidase (EC 3.4.11.2), encoded by Aeromonas_bestiarum_S24_bc24__testmultiplegenomes.RAST.CDS.3968 or Aeromonas_bestiarum_S24_bc24__testmultiplegenomes.RAST.CDS.3372 or Aeromonas_bestiarum_S24_bc24__testmultiplegenomes.RAST.CDS.2838 or Aeromonas_bestiarum_S24_bc24__testmultiplegenomes.RAST.CDS.1275 or Aeromonas_bestiarum_S24_bc24__testmultiplegenomes.RAST.CDS.3372 or (Aeromonas_bestiarum_S24_bc24__testmultiplegenomes.RAST.CDS.3285 or Aeromonas_bestiarum_S24_bc24__testmultiplegenomes.RAST.CDS.3286).
- H2O + gly-asn-L <=> Glycine + L-Asparagine in the cytosol_0. methionyl aminopeptidase, encoded by Aeromonas_bestiarum_S24_bc24__testmultiplegenomes.RAST.CDS.3968 or Aeromonas_bestiarum_S24_bc24__testmultiplegenomes.RAST.CDS.3372 or Aeromonas_bestiarum_S24_bc24__testmultiplegenomes.RAST.CDS.2838 or Aeromonas_bestiarum_S24_bc24__testmultiplegenomes.RAST.CDS.1275 or Aeromonas_bestiarum_S24_bc24__testmultiplegenomes.RAST.CDS.3372 or (Aeromonas_bestiarum_S24_bc24__testmultiplegenomes.RAST.CDS.3286 or Aeromonas_bestiarum_S24_bc24__testmultiplegenomes.RAST.CDS.3285).
- O2 + L-Phenylalanine + Tetrahydrobiopterin => L-Tyrosine + 4a-Hydroxytetrahydrobiopterin in the cytosol_0. L phenylalanine tetrahydrobiopterin oxygen oxidoreductase4 hydroxylating (EC 1.14.16.1), encoded by Aeromonas_bestiarum_S24_bc24__testmultiplegenomes.RAST.CDS.2582.
- 4a-Hydroxytetrahydrobiopterin <=> H2O + Dihydrobiopterin in the cytosol_0. 4a-hydroxytetrahydrobiopterin hydro-lyase (EC 4.2.1.96), encoded by Aeromonas_bestiarum_S24_bc24__testmultiplegenomes.RAST.CDS.2584 or Aeromonas_bestiarum_S24_bc24__testmultiplegenomes.RAST.CDS.2583.
- NADH + H+ + 2-Demethylmenaquinone 8 => NAD + 2-Demethylmenaquinol 8 in the cytosol_0. quinone reductase (EC 1.6.5.2, 1.6.5.3), encoded by Aeromonas_bestiarum_S24_bc24__testmultiplegenomes.RAST.CDS.2484 or Aeromonas_bestiarum_S24_bc24__testmultiplegenomes.RAST.CDS.875.
- NADH + H+ + Menaquinone 8 => NAD + Menaquinol 8 in the cytosol_0. NADH dehydrogenase (menaquinone-8 & 0 protons) (EC 1.6.5.3), encoded by Aeromonas_bestiarum_S24_bc24__testmultiplegenomes.RAST.CDS.875 or Aeromonas_bestiarum_S24_bc24__testmultiplegenomes.RAST.CDS.2484.
- H+ + (CH3)3NO + Menaquinol 8 <=> H2O + (CH3)3N + Menaquinone 8 in the cytosol_0. Trimethylamine N-oxide reductase (menaquinol 8), encoded by Aeromonas_bestiarum_S24_bc24__testmultiplegenomes.RAST.CDS.901 or Aeromonas_bestiarum_S24_bc24__testmultiplegenomes.RAST.CDS.900.
- S-Dihydroorotate + Menaquinone 8 => Orotate + Menaquinol 8 in the cytosol_0. dihydroorotic acid (menaquinone-8) (EC 1.3.3.1), encoded by Aeromonas_bestiarum_S24_bc24__testmultiplegenomes.RAST.CDS.2841.
- Glycerol-3-phosphate + CDP-1,2-diisopentadecanoylglycerol <=> CMP + Diisopentadecanoylphosphatidylglycerophosphate in the cytosol_0. isopentadecanoyl-CDPdiacylglycerol:sn-glycerol-3-phosphate 3-phosphatidyltransferase (EC 2.7.8.5), encoded by Aeromonas_bestiarum_S24_bc24__testmultiplegenomes.RAST.CDS.2230.
- H2O + Diisopentadecanoylphosphatidylglycerophosphate => Phosphate + H+ + Diisopentadecanoylphosphatidylglycerol in the cytosol_0. isopentadecanoyl-Phosphatidylglycerophosphate phosphohydrolase (EC 3.1.3.27), encoded by Aeromonas_bestiarum_S24_bc24__testmultiplegenomes.RAST.CDS.1677 or Aeromonas_bestiarum_S24_bc24__testmultiplegenomes.RAST.CDS.2382.
- Glycerol-3-phosphate + fa4coa => CoA + 1-anteisopentadecanoyl-sn-glycerol 3-phosphate in the cytosol_0. anteisopentadecanoyl-glycerol-3-phosphate O-acyltransferase (EC 2.3.1.15), encoded by Aeromonas_bestiarum_S24_bc24__testmultiplegenomes.RAST.CDS.515.
- Glycerol-3-phosphate + fa11coa => CoA + 1-isoheptadecanoyl-sn-glycerol 3-phosphate in the cytosol_0. isoheptadecanoyl-glycerol-3-phosphate O-acyltransferase (EC 2.3.1.15), encoded by Aeromonas_bestiarum_S24_bc24__testmultiplegenomes.RAST.CDS.515.
- H2O + 2-dodecanoyl-sn-glycerol 3-phosphate <=> 2 H+ + Glycerol-3-phosphate + ddca in the cytosol_0. Lysophospholipase L2 (2-acylglycerophosphotidate, n-C12:0) (EC 3.1.1.5), encoded by Aeromonas_bestiarum_S24_bc24__testmultiplegenomes.RAST.CDS.2330 or Aeromonas_bestiarum_S24_bc24__testmultiplegenomes.RAST.CDS.587.
- H2O + 1-dodecanoyl-sn-glycerol 3-phosphate <=> H+ + Glycerol-3-phosphate + ddca in the cytosol_0. Lysophospholipase L1 (2-acylglycerophosphotidate, n-C12:0) (periplasm) (EC 3.1.1.5), encoded by Aeromonas_bestiarum_S24_bc24__testmultiplegenomes.RAST.CDS.2330 or Aeromonas_bestiarum_S24_bc24__testmultiplegenomes.RAST.CDS.587.
- H2O + 2-octadec-11-enoyl-sn-glycerol 3-phosphate <=> 2 H+ + Glycerol-3-phosphate + octadecenoate in the cytosol_0. Lysophospholipase L2 (2-acylglycerophosphotidate, n-C18:1) (EC 3.1.1.5), encoded by Aeromonas_bestiarum_S24_bc24__testmultiplegenomes.RAST.CDS.2330 or Aeromonas_bestiarum_S24_bc24__testmultiplegenomes.RAST.CDS.587.
- H2O + 1-octadec-11-enoyl-sn-glycerol 3-phosphate <=> 2 H+ + Glycerol-3-phosphate + octadecenoate in the cytosol_0. Lysophospholipase L1 (2-acylglycerophosphotidate, n-C18:1) (periplasm) (EC 3.1.1.5), encoded by Aeromonas_bestiarum_S24_bc24__testmultiplegenomes.RAST.CDS.2330 or Aeromonas_bestiarum_S24_bc24__testmultiplegenomes.RAST.CDS.587.
- Glycerol-3-phosphate + CDP-1,2-dianteisopentadecanoylglycerol <=> CMP + Dianteisopentadecanoylphosphatidylglycerophosphate in the cytosol_0. anteisopentadecanoyl-CDPdiacylglycerol:sn-glycerol-3-phosphate 3-phosphatidyltransferase (EC 2.7.8.5), encoded by Aeromonas_bestiarum_S24_bc24__testmultiplegenomes.RAST.CDS.2230.
- H2O + Dianteisopentadecanoylphosphatidylglycerophosphate => Phosphate + H+ + Dianteisopentadecanoylphosphatidylglycerol in the cytosol_0. anteisopentadecanoyl-Phosphatidylglycerophosphate phosphohydrolase (EC 3.1.3.27), encoded by Aeromonas_bestiarum_S24_bc24__testmultiplegenomes.RAST.CDS.1677 or Aeromonas_bestiarum_S24_bc24__testmultiplegenomes.RAST.CDS.2382.
- H+ + Glycerol-3-phosphate + Octadecanoyl-ACP => ACP + 1-octadecanoyl-sn-glycerol 3-phosphate in the cytosol_0. glycerol-3-phosphate acyltransferase (C18:0) (EC 2.3.1.15), encoded by Aeromonas_bestiarum_S24_bc24__testmultiplegenomes.RAST.CDS.515.
- CoA + H+ + Octodecanoyl-ACP <=> strcoa + ACP in the cytosol_0. stearyl-ACP:[acyl-carrier-protein] transferase (EC 2.3.1.3), encoded by Aeromonas_bestiarum_S24_bc24__testmultiplegenomes.RAST.CDS.2882.
- ATP + ACP + hexadecenoate => PPi + AMP + 2 H+ + Hexadecenoyl-ACP in the cytosol_0. acyl-[acyl-carrier-protein] synthetase  (n-C16:1) (EC 6.2.1.20), encoded by Aeromonas_bestiarum_S24_bc24__testmultiplegenomes.RAST.CDS.2880 or Aeromonas_bestiarum_S24_bc24__testmultiplegenomes.RAST.CDS.1598 or Aeromonas_bestiarum_S24_bc24__testmultiplegenomes.RAST.CDS.1599.
- 2 H+ + Glycerol-3-phosphate + Hexadecenoyl-ACP => ACP + 1-hexadec-9-enoyl-sn-glycerol 3-phosphate in the cytosol_0. glycerol-3-phosphate acyltransferase (C16:1) (EC 2.3.1.15), encoded by Aeromonas_bestiarum_S24_bc24__testmultiplegenomes.RAST.CDS.515.
- ATP + ddca + ACP => PPi + AMP + H+ + Dodecanoyl-ACP in the cytosol_0. laurate acyl carrier protein ligase (EC 6.2.1.20), encoded by Aeromonas_bestiarum_S24_bc24__testmultiplegenomes.RAST.CDS.2880 or Aeromonas_bestiarum_S24_bc24__testmultiplegenomes.RAST.CDS.1598 or Aeromonas_bestiarum_S24_bc24__testmultiplegenomes.RAST.CDS.1599.
- Glycerol-3-phosphate + Dodecanoyl-ACP => ACP + 1-dodecanoyl-sn-glycerol 3-phosphate in the cytosol_0. glycerol-3-phosphate acyltransferase (C12:0) (EC 2.3.1.15), encoded by Aeromonas_bestiarum_S24_bc24__testmultiplegenomes.RAST.CDS.515 or (Aeromonas_bestiarum_S24_bc24__testmultiplegenomes.RAST.CDS.1599 or Aeromonas_bestiarum_S24_bc24__testmultiplegenomes.RAST.CDS.2880 or Aeromonas_bestiarum_S24_bc24__testmultiplegenomes.RAST.CDS.1598).
- ATP + ACP + tetradecenoate => PPi + AMP + 2 H+ + Tetradecenoyl-ACP in the cytosol_0. acyl-[acyl-carrier-protein] synthetase  (n-C14:1) (EC 6.2.1.20), encoded by Aeromonas_bestiarum_S24_bc24__testmultiplegenomes.RAST.CDS.2880 or Aeromonas_bestiarum_S24_bc24__testmultiplegenomes.RAST.CDS.1598 or Aeromonas_bestiarum_S24_bc24__testmultiplegenomes.RAST.CDS.1599.
- 2 H+ + Glycerol-3-phosphate + Tetradecenoyl-ACP => ACP + 1-tetradec-7-enoyl-sn-glycerol 3-phosphate in the cytosol_0. glycerol-3-phosphate acyltransferase (C14:1) (EC 2.3.1.15), encoded by Aeromonas_bestiarum_S24_bc24__testmultiplegenomes.RAST.CDS.515 or (Aeromonas_bestiarum_S24_bc24__testmultiplegenomes.RAST.CDS.2880 or Aeromonas_bestiarum_S24_bc24__testmultiplegenomes.RAST.CDS.1598 or Aeromonas_bestiarum_S24_bc24__testmultiplegenomes.RAST.CDS.1599).
- H2O + 1-tetradec-7-enoyl-sn-glycerol 3-phosphate => 2 H+ + Glycerol-3-phosphate + tetradecenoate in the cytosol_0. Lysophospholipase L1 (2-acylglycerophosphotidate, n-C14:1) (periplasm) (EC 3.1.1.5), encoded by Aeromonas_bestiarum_S24_bc24__testmultiplegenomes.RAST.CDS.2330 or Aeromonas_bestiarum_S24_bc24__testmultiplegenomes.RAST.CDS.587.
- Glycerol-3-phosphate + CDP-1,2-dihexadecanoylglycerol <=> CMP + Phosphatidylglycerophosphate dihexadecanoyl in the cytosol_0. Phosphatidylglycerol synthase (n-C16:0) (EC 2.7.8.5), encoded by Aeromonas_bestiarum_S24_bc24__testmultiplegenomes.RAST.CDS.2230.
- H2O + Phosphatidylglycerophosphate dihexadecanoyl => Phosphate + H+ + Phosphatidylglycerol dihexadecanoyl in the cytosol_0. phosphatidylglycerol phosphate phosphatase (n-C16:0) (EC 3.1.3.27), encoded by Aeromonas_bestiarum_S24_bc24__testmultiplegenomes.RAST.CDS.1677 or Aeromonas_bestiarum_S24_bc24__testmultiplegenomes.RAST.CDS.2382.
- applipoprotein + Phosphatidylglycerol dihexadecanoyl <=> H+ + Lipoprotein + 2-Acyl-sn-glycero-3-phosphoglycerol hexadecanoyl in the cytosol_0. apolipoprotein N-acyltransferase (phosphatidylglycerol, periplasm), encoded by Aeromonas_bestiarum_S24_bc24__testmultiplegenomes.RAST.CDS.1748.
- applipoprotein + phosphatidylethanolamine dihexadecanoyl <=> H+ + Lipoprotein + 2-Acyl-sn-glycero-3-phosphoethanolamine (n-C16:0) in the cytosol_0. apolipoprotein N-acyltransferase (phosphatidylethanolamine, periplasm), encoded by Aeromonas_bestiarum_S24_bc24__testmultiplegenomes.RAST.CDS.1748.
- H2O + 2-Acyl-sn-glycero-3-phosphoglycerol hexadecanoyl <=> H+ + Palmitate + Glycerophosphoglycerol in the cytosol_0. Lysophospholipase L2 (2-acylglycerophosphoglycerol, n-C16:0) (EC 3.1.1.5), encoded by Aeromonas_bestiarum_S24_bc24__testmultiplegenomes.RAST.CDS.2330 or Aeromonas_bestiarum_S24_bc24__testmultiplegenomes.RAST.CDS.587.
- H2O + 2-hexadecanoyl-sn-glycerol 3-phosphate <=> 2 H+ + Glycerol-3-phosphate + Palmitate in the cytosol_0. Lysophospholipase L2 (2-acylglycerophosphotidate, n-C16:0) (EC 3.1.1.5), encoded by Aeromonas_bestiarum_S24_bc24__testmultiplegenomes.RAST.CDS.2330 or Aeromonas_bestiarum_S24_bc24__testmultiplegenomes.RAST.CDS.587.
- Glycerol-3-phosphate + CDP-1,2-dioctadec-11-enoylglycerol <=> CMP + Phosphatidylglycerophosphate dioctadec-11-enoyl in the cytosol_0. Phosphatidylglycerol synthase (n-C18:1) (EC 2.7.8.5), encoded by Aeromonas_bestiarum_S24_bc24__testmultiplegenomes.RAST.CDS.2230.
- H2O + Phosphatidylglycerophosphate dioctadec-11-enoyl => Phosphate + H+ + Phosphatidylglycerol dioctadec-11-enoyl in the cytosol_0. phosphatidylglycerol phosphate phosphatase (n-C18:1) (EC 3.1.3.27), encoded by Aeromonas_bestiarum_S24_bc24__testmultiplegenomes.RAST.CDS.1677 or Aeromonas_bestiarum_S24_bc24__testmultiplegenomes.RAST.CDS.2382.
- H2O + 2-octadecanoyl-sn-glycerol 3-phosphate <=> 2 H+ + Glycerol-3-phosphate + ocdca in the cytosol_0. Lysophospholipase L2 (2-acylglycerophosphotidate, n-C18:0) (EC 3.1.1.5), encoded by Aeromonas_bestiarum_S24_bc24__testmultiplegenomes.RAST.CDS.2330 or Aeromonas_bestiarum_S24_bc24__testmultiplegenomes.RAST.CDS.587.
- Glycerol-3-phosphate + fa3coa => CoA + 1-isopentadecanoyl-sn-glycerol 3-phosphate in the cytosol_0. isopentadecanoyl-glycerol-3-phosphate O-acyltransferase (EC 2.3.1.15), encoded by Aeromonas_bestiarum_S24_bc24__testmultiplegenomes.RAST.CDS.515.
- H2O + 1-octadecanoyl-sn-glycerol 3-phosphate <=> H+ + Glycerol-3-phosphate + ocdca in the cytosol_0. Lysophospholipase L1 (2-acylglycerophosphotidate, n-C18:0) (periplasm) (EC 3.1.1.5), encoded by Aeromonas_bestiarum_S24_bc24__testmultiplegenomes.RAST.CDS.2330 or Aeromonas_bestiarum_S24_bc24__testmultiplegenomes.RAST.CDS.587.
- Glycerol-3-phosphate + CDP-1,2-diisohexadecanoylglycerol <=> CMP + Diisohexadecanoylphosphatidylglycerophosphate in the cytosol_0. isohexadecanoyl-CDPdiacylglycerol:sn-glycerol-3-phosphate 3-phosphatidyltransferase (EC 2.7.8.5), encoded by Aeromonas_bestiarum_S24_bc24__testmultiplegenomes.RAST.CDS.2230.
- H2O + Diisohexadecanoylphosphatidylglycerophosphate => Phosphate + H+ + Diisohexadecanoylphosphatidylglycerol in the cytosol_0. isohexadecanoyl-Phosphatidylglycerophosphate phosphohydrolase (EC 3.1.3.27), encoded by Aeromonas_bestiarum_S24_bc24__testmultiplegenomes.RAST.CDS.1677 or Aeromonas_bestiarum_S24_bc24__testmultiplegenomes.RAST.CDS.2382.
- H2O + 2-hexadec-9-enoyl-sn-glycerol 3-phosphate <=> 2 H+ + Glycerol-3-phosphate + hexadecenoate in the cytosol_0. Lysophospholipase L2 (2-acylglycerophosphotidate, n-C16:1) (EC 3.1.1.5), encoded by Aeromonas_bestiarum_S24_bc24__testmultiplegenomes.RAST.CDS.2330 or Aeromonas_bestiarum_S24_bc24__testmultiplegenomes.RAST.CDS.587.